Organism: Urbifossiella limnaea. Proteins placed by automatic annotation (unreviewed entries).

Sub-pathway: CoA from (R)-pantothenate
Step 1 of 5: pantothenate kinase (EC 2.7.1.33). Genes: coaX (ETAA1_49550, A0A517XZM6)
  (R)-pantothenate + ATP = (R)-4'-phosphopantothenate + ADP + H(+) [RHEA:16373]
Step 4 of 5: pantetheine-phosphate adenylyltransferase (EC 2.7.7.3). Genes: coaD (ETAA1_07730, A0A517XMZ8)
  (R)-4'-phosphopantetheine + ATP + H(+) = 3'-dephospho-CoA + diphosphate [RHEA:19801]

Pathway: coenzyme A biosynthesis (cofactor biosynthesis) in Urbifossiella limnaea.
